Lipoprotein biosynthesis (N-acyl transfer) in Yoonia sediminilitoris

Class: Protein modification. Proteins placed by automatic annotation (unreviewed entries).

Member: apolipoprotein N-acyltransferase (EC 2.3.1.269). Genes: lnt (C8N45_10368, A0A2T6KJR9)
  N-terminal S-1,2-diacyl-sn-glyceryl-L-cysteinyl-[lipoprotein] + a glycerophospholipid = N-acyl-S-1,2-diacyl-sn-glyceryl-L-cysteinyl-[lipoprotein] + a 2-acyl-sn-glycero-3-phospholipid + H(+) [RHEA:48228]
